Organism: Exophiala aquamarina CBS 119918. Proteins placed by automatic annotation (unreviewed entries).

Sub-pathway: L-homoserine from L-aspartate
Step 3 of 3: homoserine dehydrogenase (EC 1.1.1.3). Genes: A1O9_12034 (A0A072NVZ2), A1O9_02606 (A0A072PMP6)
  L-homoserine + NADP(+) = L-aspartate 4-semialdehyde + NADPH + H(+) [RHEA:15761]

Not placed at a step:
Other members. Genes: A1O9_03557 (A0A072Q264)

Pathway: L-methionine biosynthesis via de novo pathway (amino-acid biosynthesis) in Exophiala aquamarina CBS 119918.
